Coenzyme metabolism > molybdenum cofactor biosynthesis > precursor Z biosynthesis > cyclic pyranopterin monophosphate synthase (CNX2)
Spirodela polyrhiza, MapMan bin assignment (PLAZA 5.0)

Identifier: 7.1.1.1
Parent bin: Coenzyme metabolism > molybdenum cofactor biosynthesis > precursor Z biosynthesis

Genes assigned to this bin (1):
- Spipo10G0020100
